L-proline degradation into L-glutamate in Grimontia indica

Class: Amino-acid degradation. Proteins placed by automatic annotation (unreviewed entries).

Sub-pathway: L-glutamate from L-proline
Step 2 of 2: L-glutamate gamma-semialdehyde dehydrogenase (EC 1.2.1.88); proline dehydrogenase (EC 1.5.5.2). Genes: D515_04658 (R1I8V7)
  L-glutamate 5-semialdehyde + NAD(+) + H2O = L-glutamate + NADH + 2 H(+) [RHEA:30235]
  L-proline + a quinone = (S)-1-pyrroline-5-carboxylate + a quinol + H(+) [RHEA:23784]
